Folate biosynthesis in archaeon GW2011 AR15

Genome GCA_000830295.1 (Other_Archaea); 3 of 9 orthologous groups present.

- FolP, Dihydropteroate synthase (COG0294; EC 2.5.1.15): QT06_C0001G1251 (AJF62070.1, 112 aa)
- FolC, Folylpolyglutamate synthase/Dihydrofolate synthase (COG0285; EC 6.3.2.12;EC 6.3.2.17): QT06_C0001G0649 (AJF61489.1, 417 aa)
- FolA, Dihydrofolate reductase (COG0262; EC 1.5.1.3): QT06_C0001G0051 (AJF60903.1, 161 aa)
Not found in this genome: FolE (COG0302), FolE2 (COG1469), NIF3 (COG0327), PhoA (COG1785), FolB (COG1539), FolK (COG0801)
